One subsystem of Path2Models BMID000000142224, a genome-scale metabolic model of Kazachstania africana (strain ATCC 22294 / BCRC 22015 / CBS 2517 / CECT 1963 / NBRC 1671 / NRRL Y-8276): 3 reactions and 9 genes.
The model assigns no subsystems; reactions are grouped by the KEGG pathway of their KEGG reaction, so a group may be only a fragment of its pathway. Arrows are two-way because the pipeline did not curate directions.

reaction | equation | compartment | EC | gene rule | PMID
MNXR48822_i | Dolichyl phosphate D-mannose + Protein serine ⇌ MNXM7893 + Dolichyl phosphate | intracellular | 2.4.1.109 | PMT7 [KAFR_0B00800] or KAFR0D01190 [KAFR_0D01190] or PMT4 [KAFR_0E04460] or PMT6 [KAFR_0G01180] or PMT2 [KAFR_0K00650] or KAFR0K02400 [KAFR_0K02400] | -
MNXR61090_i | GDP(2-) + MNXM9253 ⇌ MNXM7893 + GDP-alpha-D-mannose | intracellular | 2.4.1.- | KRE2 [KAFR_0E02970] or KTR3 [KAFR_0E03100] or KTR1 [KAFR_0J01950] | -
MNXR61091_i | GDP-alpha-D-mannose + MNXM9253 ⇌ GDP(2-) + MNXM9337 | intracellular | 2.4.1.- | KRE2 [KAFR_0E02970] or KTR3 [KAFR_0E03100] or KTR1 [KAFR_0J01950] | -

Subsystem: Other types of O-glycan biosynthesis